Organism: Populus alba x Populus glandulosa

Receptors in cell-cell communication lists:
- Pag.A02G000468.1.v3.1: listed by PlantPhoneDB; from orthologs
- Pag.A02G000468.2.v3.1: listed by PlantPhoneDB; from orthologs
- Pag.A18G000599.5.v3.1: listed by PlantPhoneDB; from orthologs

Ligand: Pag.B04G000432.1.v3.1